One subsystem of EMBL GEMs Fructobacillus fructosus KCTC 3544 DSM 20349, a genome-scale metabolic model of Fructobacillus fructosus KCTC 3544 DSM 20349: 7 reactions and 5 genes.
The model file names no subsystems; reactions are grouped by the subsystem or pathway that their identifiers have in BiGG, VMH, KEGG or MetaCyc, so a group may be only a fragment of its pathway.

reaction | equation | compartment | EC | gene rule | PMID
Acetyl-CoA C-acetyltransferase | 2 Acetyl-CoA <=> Acetoacetyl-CoA + CoA | cytosol | 2.3.1.9 | - | -
Acetyl-CoA carboxylase | Acetyl-CoA + ATP + Bicarbonate => ADP + H+ + Malonyl-CoA + Phosphate | cytosol | 6.4.1.2 | - | -
Malonyl-CoA-ACP transacylase | Acyl carrier protein + Malonyl-CoA <=> CoA + Malonyl-[acyl-carrier protein] | cytosol | 2.3.1.86 | acpP [WP_010017748_1] and WP_010691051.1 | -
Beta-ketoacyl-ACP synthase | Acetyl-ACP + H+ + Malonyl-[acyl-carrier protein] => Acyl carrier protein + Acetoacetyl-ACP + CO2 | cytosol | 2.3.1.86 | WP_010691048.1 or WP_010691055.1 | -
Acetyl-CoA ACP transacylase | Acyl carrier protein + Acetyl-CoA <=> Acetyl-ACP + CoA | cytosol | 2.3.1.86 | WP_010691048.1 or WP_010691055.1 or AABI07_RS04550 [WP_029489811_1] or (acpP [WP_010017748_1] and WP_010691048.1) or (acpP [WP_010017748_1] and AABI07_RS04550 [WP_029489811_1]) | -
Beta-ketoacyl-ACP synthase (2) | Acetyl-CoA + H+ + Malonyl-[acyl-carrier protein] => Acetoacetyl-ACP + CO2 + CoA | cytosol | 2.3.1.180 | WP_010691048.1 or WP_010691055.1 or AABI07_RS04550 [WP_029489811_1] | -
Malonyl-ACP decarboxylase | H+ + Malonyl-[acyl-carrier protein] => Acetyl-ACP + CO2 | cytosol | 4.1.1.87 | WP_010691048.1 or WP_010691055.1 | -

Genes: WP_010691048.1, WP_010691055.1, AABI07_RS04550, acpP, WP_010691051.1

Subsystem: Membrane Lipid Metabolism